Organism: Medicago truncatula
Source: MapMan bin assignment (PLAZA 5.0)

Protein (2):
Medtr7g061830, Medtr4g064110

Tethering protein (3):
Medtr4g073400, Medtr1g094810, Medtr1g025550

MapMan bin: Lipid metabolism > lipid trafficking > endoplasmic reticulum-plasma membrane lipid transfer
Identifier: 5.8.1
Parent bin: Lipid metabolism > lipid trafficking
Child terms with annotated genes: Lipid metabolism > lipid trafficking > endoplasmic reticulum-plasma membrane lipid transfer > lipid transfer protein (ORP3a) (2); Lipid metabolism > lipid trafficking > endoplasmic reticulum-plasma membrane lipid transfer > endoplasmic reticulum-plasma membrane tethering protein (SYTa/b/c) (3)
